Organism: Heyndrickxia coagulans DSM 1 ATCC 7050, genome GCF_000832905.1 (Bacilli); 10 of 11 orthologous groups of one pathway present.

- IlvA, Threonine deaminase (COG1171; EC 4.3.1.19): BF29_RS07455 (WP_019721517.1, 350 aa)
  L-threonine = 2-oxobutanoate + NH4(+)
- IlvB, Acetolactate synthase large subunit (COG0028; EC 2.2.1.6): BF29_RS07225 (WP_029713893.1, 562 aa), BF29_RS07490 (WP_029141663.1, 571 aa), BF29_RS10650 (WP_029142462.1, 574 aa)
  2 pyruvate + H(+) = (2S)-2-acetolactate + CO2
- IlvH, Acetolactate synthase small subunit (COG0440; EC 2.2.1.6): BF29_RS07485 (WP_013860312.1, 173 aa)
  2 pyruvate + H(+) = (2S)-2-acetolactate + CO2
- IlvC, Ketol-acid reductoisomerase (COG0059; EC 1.1.1.86): BF29_RS07480 (WP_017550959.1, 342 aa)
  (1) (2R)-2,3-dihydroxy-3-methylbutanoate + NADP(+) = (2S)-2-acetolactate + NADPH + H(+). (2) (2R,3R)-2,3-dihydroxy-3-methylpentanoate + NADP(+) = (S)-2-ethyl-2-hydroxy-3-oxobutanoate + NADPH + H(+)
- IlvD, Dihydroxyacid dehydratase (COG0129; EC 4.2.1.9): BF29_RS07495 (WP_013860314.1, 566 aa)
  (2R)-2,3-dihydroxy-3-methylbutanoate = 3-methyl-2-oxobutanoate + H2O
- LeuA, Isopropylmalate synthase (COG0119; EC 2.3.3.13): BF29_RS07475 (WP_029141662.1, 513 aa)
  3-methyl-2-oxobutanoate + acetyl-CoA + H2O = (2S)-2-isopropylmalate + CoA + H(+)
- LeuC, 3-isopropylmalate dehydratase large subunit (COG0065; EC 4.2.1.33): BF29_RS07465 (WP_029141660.1, 471 aa)
  (2R,3S)-3-isopropylmalate = (2S)-2-isopropylmalate
- LeuD, 3-isopropylmalate dehydratase small subunit (COG0066; EC 4.2.1.33): BF29_RS07460 (WP_013860307.1, 196 aa)
  (2R,3S)-3-isopropylmalate = (2S)-2-isopropylmalate
- IlvE, Branched-chain amino acid aminotransferase (COG0115; EC 2.6.1.42): BF29_RS05625 (WP_029141455.1, 289 aa), BF29_RS10570 (WP_029142454.1, 357 aa)
  L-leucine + 2-oxoglutarate = 4-methyl-2-oxopentanoate + L-glutamate
- AspB, Alanine aminotransferase (COG0436; EC 2.6.1.2): BF29_RS02640 (WP_029141470.1, 394 aa), BF29_RS02910 (WP_029141503.1, 395 aa), BF29_RS15095 (WP_017553166.1, 392 aa), BF29_RS16885 (WP_014095626.1, 384 aa)
  L-alanine + 2-oxoglutarate = pyruvate + L-glutamate
Not found in this genome: TyrB (COG1448)

Pathway or system: Isoleucine, leucine, valine biosynthesis.
